Pathway: Selenocompound metabolism - Mesocricetus auratus (golden hamster)
KEGG pathway maua00450
Organism: Mesocricetus auratus (golden hamster) (Eukaryotes > Animals > Mammals > Rodents)
Derived from the reference map by orthology, which does not show that the pathway is active here.
Class: Metabolism > Metabolism of other amino acids

[Reactions]
* L-Selenocysteine => L-Alanine + Hydrogen selenide. L-Selenocysteine + Reduced acceptor <=> Hydrogen selenide + L-Alanine + Acceptor (R03599, EC 4.4.1.16). Catalysed by selenocysteine lyase: Scly (101826210).
* Hydrogen selenide => Selenophosphoric acid. ATP + Hydrogen selenide + H2O <=> AMP + Selenophosphoric acid + Orthophosphate (R03595, EC 2.7.9.3). Catalysed by selenide, water dikinase: Sephs2 (101840963), Sephs1 (101842640).
* O-Phosphoseryl-tRNA(Sec) + Selenophosphoric acid => L-Selenocysteinyl-tRNA(Sec). O-Phosphoseryl-tRNA(Sec) + Selenophosphoric acid + H2O <=> L-Selenocysteinyl-tRNA(Sec) + 2 Orthophosphate (R08224, EC 2.9.1.2). Catalysed by O-phospho-L-seryl-tRNASec:L-selenocysteinyl-tRNA synthase: Sepsecs (101844273).
* Dimethyl selenide <=> Trimethylselenonium. S-Adenosyl-L-methionine + Dimethyl selenide <=> S-Adenosyl-L-homocysteine + Trimethylselenonium (R09370, EC 2.1.1.96). Catalysed by methyltransferase: Inmt (101835859).
* Selenate => Adenylyl selenate. ATP + Selenate <=> Diphosphate + Adenylyl selenate (R04929, EC 2.7.7.4). Catalysed by 3'-phosphoadenosine 5'-phosphosulfate synthase: Papss2 (101825002), Papss1 (101844763).
* Se-Methyl-L-selenocysteine => Methaneselenol. Se-Methyl-L-selenocysteine + H2O <=> Pyruvate + Ammonia + Methaneselenol (R09366, EC 4.4.1.1, 4.4.1.13). Catalysed by kynurenine---oxoglutarate transaminase / cysteine-S-conjugate beta-lyase / glutamine---phenylpyruvate transaminase: Kyat1 (101827373), Kyat3 (101831160); cystathionine gamma-lyase: Cth (101839943).
* Se-Methyl-L-selenocysteine => Methylselenopyruvate. Se-Methyl-L-selenocysteine + 4-Methylthio-2-oxobutanoic acid <=> Methylselenopyruvate + L-Methionine (R09373, EC 2.6.1.-). Catalysed by kynurenine---oxoglutarate transaminase / cysteine-S-conjugate beta-lyase / glutamine---phenylpyruvate transaminase: Kyat1, Kyat3.
* L-Selenocystathionine => Selenohomocysteine. L-Selenocystathionine + H2O <=> Selenohomocysteine + Ammonia + Pyruvate (R04941, EC 4.4.1.13). Catalysed by kynurenine---oxoglutarate transaminase / cysteine-S-conjugate beta-lyase / glutamine---phenylpyruvate transaminase: Kyat1, Kyat3.
* Selenohomocysteine => L-Selenomethionine. Selenohomocysteine + 5-Methyltetrahydropteroyltri-L-glutamate <=> L-Selenomethionine + Tetrahydropteroyltri-L-glutamate (R09365, EC 2.1.1.13). Catalysed by 5-methyltetrahydrofolate--homocysteine methyltransferase: Mtr (101828012).
* L-Selenomethionine => Methaneselenol. L-Selenomethionine + H2O <=> Methaneselenol + Ammonia + 2-Oxobutanoate (R04770, EC 4.4.1.1). Catalysed by cystathionine gamma-lyase: Cth.
* L-Selenomethionine => Selenomethionyl-tRNA(Met). ATP + L-Selenomethionine + tRNA(Met) <=> AMP + Diphosphate + Selenomethionyl-tRNA(Met) (R04773, EC 6.1.1.10). Catalysed by methionyl-tRNA synthetase: Mars1 (101834751), Mars2 (101839323).
* Selenite => Hydrogen selenide. Hydrogen selenide + 3 NADP+ + 3 H2O <=> Selenite + 3 NADPH + 5 H+ (R03596, EC 1.8.1.9). Catalysed by thioredoxin reductase (NADPH): Txnrd1 (101833624), Txnrd2 (101834827), Txnrd3 (101835758).
* L-Seryl-tRNA(Sec) => O-Phosphoseryl-tRNA(Sec). L-Seryl-tRNA(Sec) + ATP <=> O-Phosphoseryl-tRNA(Sec) + ADP (R08223, EC 2.7.1.164). Catalysed by O-phosphoseryl-tRNA(Sec) kinase: Pstk (101837105).
* Methylselenic acid => Methaneselenol. 2 NADPH + 2 H+ + Methylselenic acid <=> 2 NADP+ + 2 H2O + Methaneselenol (R09372, EC 1.8.1.9). Catalysed by thioredoxin reductase (NADPH): Txnrd1, Txnrd2, Txnrd3.
